1-deoxy-D-xylulose 5-phosphate biosynthesis in Plasmodium knowlesi strain H

Class: Metabolic intermediate biosynthesis. Proteins placed by automatic annotation (unreviewed entries).

Other members. Genes: PKNH_1264100 (A0A384K993)
